Methylglyoxal degradation in Novispirillum itersonii

Class: Secondary metabolite metabolism. Proteins placed by automatic annotation (unreviewed entries).

Sub-pathway: (R)-lactate from methylglyoxal
Step 1 of 2: lactoylglutathione lyase (EC 4.4.1.5). Genes: FHS48_001572 (A0A7W9ZGF8)
  (R)-S-lactoylglutathione = methylglyoxal + glutathione [RHEA:19069]
Step 2 of 2: hydroxyacylglutathione hydrolase (EC 3.1.2.6). Genes: gloB (FHS48_000400, A0A7W9ZFE3)
  an S-(2-hydroxyacyl)glutathione + H2O = a 2-hydroxy carboxylate + glutathione + H(+) [RHEA:21864]
